# Glyoxylate and dicarboxylate metabolism - Dactylosporangium aurantiacum
KEGG pathway daur00630
Organism: Dactylosporangium aurantiacum (Prokaryotes > Bacteria > Actinomycetota > Dactylosporangium)
Projected from a reference pathway through KEGG orthologs, so not all of it need apply to this organism.
Class: Metabolism > Carbohydrate metabolism

Glyoxylate cycle (module M00012, partly present)
1. Acetyl-CoA + Oxaloacetate <=> Citrate. Citrate + CoA <=> Acetyl-CoA + H2O + Oxaloacetate (R00351, EC 2.3.3.1). Catalysed by citrate synthase: Daura_10850, Daura_34720, Daura_49100.
2. Citrate <=> cis-Aconitate. Citrate <=> cis-Aconitate + H2O (R01325, EC 4.2.1.3). Catalysed by aconitate hydratase A / 2-methylisocitrate dehydratase: Daura_09785.
3. cis-Aconitate <=> Isocitrate. Isocitrate <=> cis-Aconitate + H2O (R01900, EC 4.2.1.3). Catalysed by aconitate hydratase A / 2-methylisocitrate dehydratase: Daura_09785.
4. Isocitrate => Glyoxylate. Reaction R00479. No gene is listed for this step.
5. Acetyl-CoA + Glyoxylate <=> (S)-Malate. (S)-Malate + CoA <=> Acetyl-CoA + H2O + Glyoxylate (R00472, EC 2.3.3.9). Catalysed by malate synthase: aceB (Daura_11185).
6. (S)-Malate <=> Oxaloacetate. (S)-Malate + NAD+ <=> Oxaloacetate + NADH + H+ (R00342, EC 1.1.1.37). Catalysed by malate dehydrogenase: Daura_33715.

Propanoyl-CoA metabolism, propanoyl-CoA => succinyl-CoA (module M00741, partly present)
1. Propanoyl-CoA => (S)-Methylmalonyl-CoA. ATP + Propanoyl-CoA + HCO3- <=> ADP + Orthophosphate + (S)-Methylmalonyl-CoA (R01859, EC 6.4.1.3). Catalysed by acetyl-CoA/propionyl-CoA/long-chain acyl-CoA carboxylase, biotin carboxylase, biotin carboxyl carrier protein: Daura_04570; propionyl-CoA/long-chain acyl-CoA carboxylase carboxyl transferase subunit: Daura_04625.
2. (S)-Methylmalonyl-CoA => (R)-Methylmalonyl-CoA. (R)-Methylmalonyl-CoA <=> (S)-Methylmalonyl-CoA (R02765, EC 5.1.99.1). Catalysed by methylmalonyl-CoA/ethylmalonyl-CoA epimerase: mce (Daura_06960), mce (Daura_21160).
3. (R)-Methylmalonyl-CoA <=> Succinyl-CoA (R00833, EC 5.4.99.2). Catalysed by methylmalonyl-CoA mutase: scpA (Daura_12285), Daura_12290, scpA (Daura_21150), Daura_21155.

Further reactions
* Acetyl-CoA => Acetoacetyl-CoA. 2 Acetyl-CoA <=> CoA + Acetoacetyl-CoA (R00238, EC 2.3.1.9). Catalysed by acetyl-CoA C-acetyltransferase: Daura_06965, Daura_19980, Daura_26525, Daura_27550, Daura_27625, Daura_47365, Daura_49855.
* (2S)-Ethylmalonyl-CoA <=> (2R)-Ethylmalonyl-CoA (R09979, EC 5.1.99.1). Catalysed by methylmalonyl-CoA/ethylmalonyl-CoA epimerase: mce.
* (2R)-Ethylmalonyl-CoA <=> (2S)-Methylsuccinyl-CoA (R09292, EC 5.4.99.63). Catalysed by ethylmalonyl-CoA mutase: Daura_06785.
* 2-Phosphoglycolate => Glycolate. 2-Phosphoglycolate + H2O <=> Glycolate + Orthophosphate (R01334, EC 3.1.3.18). Catalysed by phosphoglycolate phosphatase: Daura_49190.
* Glycolate + Oxygen <=> Glyoxylate + Hydrogen peroxide (R00475, EC 1.1.3.15). Catalysed by glycolate dehydrogenase FAD-linked subunit: Daura_02505, Daura_11180; glycolate dehydrogenase iron-sulfur subunit: Daura_11170.
* Hydrogen peroxide => Oxygen. 2 Hydrogen peroxide <=> Oxygen + 2 H2O (R00009, EC 1.11.1.6). Catalysed by catalase: Daura_09850, Daura_24925.
* Glycine => L-Serine. 5,10-Methylenetetrahydrofolate + Glycine + H2O <=> Tetrahydrofolate + L-Serine (R00945, EC 2.1.2.1). Catalysed by glycine hydroxymethyltransferase: Daura_06680, Daura_07245, Daura_41510.
* Glycine => Ammonia. Glycine + Tetrahydrofolate + NAD+ <=> 5,10-Methylenetetrahydrofolate + Ammonia + CO2 + NADH + H+ (R01221, EC 1.4.1.27). Catalysed by glycine cleavage system P protein (glycine dehydrogenase): gcvP (Daura_26795); dihydrolipoyl dehydrogenase: lpdA (Daura_42905), lpdA (Daura_43315); glycine cleavage system T protein (aminomethyltransferase): gcvT (Daura_43300); glycine cleavage system H protein: gcvH (Daura_35865).
* Formate <=> CO2. Formate + NAD+ <=> H+ + CO2 + NADH (R00519, EC 1.17.1.9). Catalysed by formate dehydrogenase major subunit: Daura_22085, Daura_32330; formate dehydrogenase iron-sulfur subunit: Daura_22090, Daura_32325.
* 2-Oxoglutarate + Glyoxylate => 2-Hydroxy-3-oxoadipate. 2-Hydroxy-3-oxoadipate + CO2 <=> 2-Oxoglutarate + Glyoxylate (R00474, EC 2.2.1.5). Catalysed by multifunctional 2-oxoglutarate metabolism enzyme: Daura_05350.
* Glycolate => Glyoxylate. Glycolate + Acceptor <=> Glyoxylate + Reduced acceptor (R00476, EC 1.1.99.14). Catalysed by glycolate dehydrogenase FAD-linked subunit: Daura_02505, Daura_11180; glycolate dehydrogenase iron-sulfur subunit: Daura_11170.
* L-Glutamate => L-Glutamine. ATP + L-Glutamate + Ammonia <=> ADP + Orthophosphate + L-Glutamine (R00253, EC 6.3.1.2). Catalysed by glutamine synthetase: Daura_07960, Daura_28240, Daura_28590, Daura_32030, glnA (Daura_43360), glnA (Daura_43395).
* D-Glycerate => 2-Phospho-D-glycerate. D-Glycerate + ATP <=> 2-Phospho-D-glycerate + ADP (R08572, EC 2.7.1.165). Catalysed by glycerate 2-kinase: Daura_43250.
* Acetate => Acetyl-CoA. ATP + Acetate + CoA <=> AMP + Diphosphate + Acetyl-CoA (R00235, EC 6.2.1.1). Catalysed by acetyl-CoA synthetase: acs (Daura_01125), Daura_17930, acsA (Daura_21485).
* 4-Hydroxy-2-oxoglutarate <=> Pyruvate + Glyoxylate (R00470, EC 4.1.3.42). Catalysed by 2-dehydro-3-deoxyphosphogluconate aldolase / (4S)-4-hydroxy-2-oxoglutarate aldolase: Daura_22805, eda (Daura_38120).
* meso-Tartaric acid <=> 2-Hydroxy-3-oxosuccinate. meso-Tartaric acid + NAD+ <=> 2-Hydroxy-3-oxosuccinate + NADH + H+ (R02545, EC 1.1.1.93). Catalysed by tartrate dehydrogenase/decarboxylase / D-malate dehydrogenase: Daura_19635.
* (R,R)-Tartaric acid <=> 2-Hydroxy-3-oxosuccinate. (R,R)-Tartaric acid + NAD+ <=> 2-Hydroxy-3-oxosuccinate + NADH + H+ (R06180, EC 1.1.1.93). Catalysed by tartrate dehydrogenase/decarboxylase / D-malate dehydrogenase: Daura_19635.

Modules complete in this genome
* Glycine cleavage system (M00621)
